Pathway: Alcoholism - Heterocephalus glaber (naked mole-rat)
KEGG pathway hgl05034
Organism: Heterocephalus glaber (naked mole-rat) (Eukaryotes > Animals > Mammals > Rodents)
Derived from the reference map by orthology, which does not show that the pathway is active here.
Class: Human Diseases > Substance dependence

## Interactions and regulation (reference wiring, genes placed by orthology)
* Key: -> activation, -| inhibition, => induced expression, =| repressed expression, --- binding, -+- dissociation, ..> indirect effect, -/- lost interaction, ... state change.
* Ethanol -| Grin1 group (Grin1, Grin2a, Grin2b, Grin2c, Grin2d, Grin3a, Grin3b)
* Hdac2 group (Hdac2, Hdac1, Hdac3, Hdac4, Hdac5, Hdac6, Hdac7, Hdac8, Hdac9, Hdac10, Hdac11) --- the complex of H2az1 group (H2az1, H2ax, Macroh2a1, H2ac20, H2al3, Macroh2a2, H2ac13, H2az2, H2aj, H2ac25, 101698466 [H2A], 101700399 [H2A], 101701480 [H2A], 101703584 [H2A], 101708299 [H2A], 101708448 [H2A], 101708761 [H2A], 101709003 [H2A], 101709488 [H2A], 101709528 [H2A], 101710558 [H2A], 101712963 [H2A], 101713332 [H2A], 101714509 [H2A], 101714622 [H2A], 101714862 [H2A], 101715347 [H2A], 101715561 [H2A], 101717590 [H2A]) + H2bc1 group (H2bc1, H2bc26, H2bc21, LOC101696625, LOC101698085, LOC101699198, LOC101700762, LOC101703236, LOC101703959, LOC101707379, LOC101707572, LOC101708799, 101709136 [H2B], LOC101710235, LOC101710922, LOC101712020, LOC101713134, LOC101714972, 101722344 [H2B], LOC101723940, LOC106009622, LOC147826145)
* Hat1 --- the complex of H4c9 group (H4c9, H4c16, 101699549 [H4], 101711652 [H4], 101713689 [H4], 106009613 [H4]) + H3-3b group (H3-3b, H3-3a, H3-4, 101698845 [H3], 101700900 [H3], 101701251 [H3], 101704393 [H3], 101705831 [H3], 101707061 [H3], 101707539 [H3], 101707735 [H3], 101708105 [H3], 101710522 [H3], 101711633 [H3], 101712828 [H3], 101718193 [H3], 101724211 [H3], 101726138 [H3], 106007561 [H3], 106007632 [H3], 106010470 [H3])
* Dopamine -> Drd2; Drd1
* Drd2 -> Gnai2 group (Gnai2, Gnai1, Gnai3, Gnao1, Gnb1, Gnb2, Gnb3, Gnb4, Gnb5, Gng2, Gng3, Gng4, Gng5, Gng7, Gng8, Gng10, Gng11, Gng12, Gng14, Gng13, Gngt1, Gngt2)
* Gnai2 group -> Adcy5
* Adcy5 -> 3',5'-Cyclic AMP
* 3',5'-Cyclic AMP -> Prkaca/Prkacb
* Prkaca/Prkacb -> Creb1 group (Creb1, Atf2, Atf4, Creb3l1, Creb3l4, Creb3l2, Creb3l3, Creb3, Creb5, Atf6b) (phosphorylation)
* Creb1 group => Crh; Npy; Bdnf
* Bdnf -> Ntrk2
* Drd1 -> Gnas/101705689 [GNAS]
* Gnas/101705689 [GNAS] -> Adcy5
* Ethanol -| Slc29a1/Slc29a3/Slc29a2
* Adenosine -> Adora2a/Adora2b
* Adora2a/Adora2b -> Gnas/101705689 [GNAS]
* Sos2/Sos1 -> Hras/Kras/Nras
* Hras/Kras/Nras -> Araf/Braf/Raf1
* Araf/Braf/Raf1 -> Map2k1 (phosphorylation)
* Map2k1 -> Mapk3/Mapk1 (phosphorylation)
* Mapk3/Mapk1 => Pdyn (indirect effect)
* Calm2 group (Calm2, Calml4, Calml6, Calm1, Calml3, Calm3, Calml5, 101714220 [CALM]) -> Camkk1/Camkk2; Hras/Kras/Nras
* Mapk3/Mapk1 -> Creb1 group (indirect effect)
* Creb1 group => Fosb
* Camkk1/Camkk2 -> Camk4
* Camk4 -> Creb1 group (phosphorylation)
* Pkia -| Prkaca/Prkacb
* Prkaca/Prkacb -> Ppp1r1b; Grin1 group (phosphorylation)
* Ppp1r1b -| Ppp1cb/Ppp1ca/Ppp1cc
* Ppp1cb/Ppp1ca/Ppp1cc -| Grin1 group (dephosphorylation)

## Genes
* Maob (101724899): monoamine oxidase B [K00274; EC 1.4.3.4]
* Maoa (101725537): monoamine oxidase A [K00274; EC 1.4.3.4]
* Th (101721615): tyrosine hydroxylase [K00501; EC 1.14.16.2]
* Camkk1 (101723518): calcium\/calmodulin dependent protein kinase kinase 1 [K00908; EC 2.7.11.17]
* Ddc (101697555): dopa decarboxylase [K01593; EC 4.1.1.28, 4.1.1.105]
* Calm2 (101704751): calmodulin 2 [K02183]
* Calml4 (101707626): calmodulin like 4 [K02183]
* Calml6 (101712577): calmodulin like 6 [K02183]
* Calm1 (101713746): calmodulin 1 [K02183]
* 101714220: calmodulin-like [K02183]
* Calml3 (101716865): calmodulin like 3 [K02183]
* Calm3 (101724181): calmodulin 3 [K02183]
* Calml5 (101725309): calmodulin like 5 [K02183]
* Hras (101716053): HRas proto-oncogene, GTPase [K02833]
* Sos2 (101701753): SOS Ras/Rho guanine nucleotide exchange factor 2 [K03099]
* Sos1 (101707893): SOS Ras/Rac guanine nucleotide exchange factor 1 [K03099]
* Drd1 (101720342): dopamine receptor D1 [K04144]
* Drd2 (101711462): dopamine receptor D2 [K04145]
* Adora2a (101718082): adenosine A2a receptor [K04266]
* Adora2b (106007570): adenosine A2b receptor [K04267]
* Prkaca (101707235): protein kinase cAMP-activated catalytic subunit alpha [K04345; EC 2.7.11.11]
* Prkacb (101721558): protein kinase cAMP-activated catalytic subunit beta [K04345; EC 2.7.11.11]
* Gng12 (101725110): G protein subunit gamma 12 [K04347]
* Gng14 (110347195): guanine nucleotide-binding protein G(I)/G(S)/G(O) subunit gamma-12 [K04347]
* Bdnf (101704465): brain derived neurotrophic factor [K04355]
* Ntrk2 (101720037): neurotrophic receptor tyrosine kinase 2 [K04360; EC 2.7.10.1]
* Grb2 (101717035): growth factor receptor bound protein 2 [K04364]
* Braf (101702762): B-Raf proto-oncogene, serine/threonine kinase [K04365; EC 2.7.11.1]
* Raf1 (101721841): Raf-1 proto-oncogene, serine/threonine kinase [K04366; EC 2.7.11.1]
* Map2k1 (101715628): mitogen-activated protein kinase kinase 1 [K04368; EC 2.7.12.2]
* Mapk3 (101702687): mitogen-activated protein kinase 3 [K04371; EC 2.7.11.24]
* Mapk1 (101706099): mitogen-activated protein kinase 1 [K04371; EC 2.7.11.24]
* Atf4 (101724287): activating transcription factor 4 [K04374]
* Atf2 (101717365): activating transcription factor 2 [K04450]
* Gnao1 (101723580): G protein subunit alpha o1 [K04534]
* Gnb1 (101703108): G protein subunit beta 1 [K04536]
* Gnb2 (101711479): G protein subunit beta 2 [K04537]
* Gnb4 (101714761): G protein subunit beta 4 [K04538]
* Gnb5 (101698655): G protein subunit beta 5 [K04539]
* Gng3 (101726057): G protein subunit gamma 3 [K04540]
* Gng4 (101696772): G protein subunit gamma 4 [K04541]
* Gng5 (101718403): G protein subunit gamma 5 [K04542]
* Gng7 (101711281): G protein subunit gamma 7 [K04543]
* Gng8 (106007571): G protein subunit gamma 8 [K04544]
* Gng10 (106007577): guanine nucleotide-binding protein G(I)/G(S)/G(O) subunit gamma-10 [K04545]
* Gng11 (101721082): G protein subunit gamma 11 [K04546]
* Gng13 (101709292): G protein subunit gamma 13 [K04547]
* Gngt1 (101720513): G protein subunit gamma transducin 1 [K04548]
* Gngt2 (101721190): G protein subunit gamma transducin 2 [K04549]
* Gnai2 (101698645): G protein subunit alpha i2 [K04630]
* Gnai1 (101702965): G protein subunit alpha i1 [K04630]
* Gnai3 (101703043): G protein subunit alpha i3 [K04630]
* 101705689: guanine nucleotide-binding protein G(s) subunit alpha isoforms short [K04632]
* Gnas (101716905): GNAS complex locus [K04632]
* Slc6a3 (101709245): solute carrier family 6 (neurotransmitter transporter, dopamine) member 3 [K05036]
* Grin1 (101720185): glutamate ionotropic receptor NMDA type subunit 1 [K05208]
* Grin2a (101716707): glutamate ionotropic receptor NMDA type subunit 2A [K05209]
* Grin2b (101723091): glutamate ionotropic receptor NMDA type subunit 2B [K05210]
* Grin2c (101698922): glutamate ionotropic receptor NMDA type subunit 2C [K05211]
* Grin2d (101710918): glutamate ionotropic receptor NMDA type subunit 2D [K05212]
* Grin3a (101711032): glutamate ionotropic receptor NMDA type subunit 3A [K05213]
* Grin3b (101711021): glutamate ionotropic receptor NMDA type subunit 3B [K05214]
* Npy (101720938): neuropeptide Y [K05232]
* Crh (101717831): corticotropin releasing hormone [K05256]
* Camk4 (101700365): calcium\/calmodulin dependent protein kinase IV [K05869; EC 2.7.11.17]
* Creb1 (101712503): cAMP responsive element binding protein 1 [K05870]
* Hdac2 (101712029): histone deacetylase 2 [K06067; EC 3.5.1.98]
* Hdac1 (101715102): histone deacetylase 1 [K06067; EC 3.5.1.98]
* Ppp1cb (101698044): protein phosphatase 1 catalytic subunit beta [K06269; EC 3.1.3.16]
* Ppp1ca (101705408): protein phosphatase 1 catalytic subunit alpha [K06269; EC 3.1.3.16]
* Ppp1cc (101714468): protein phosphatase 1 catalytic subunit gamma [K06269; EC 3.1.3.16]
* Shc1 (101717434): SHC adaptor protein 1 [K06279]
* Camkk2 (101723556): calcium/calmodulin dependent protein kinase kinase 2 [K07359; EC 2.7.11.17]
* Gnb3 (101718903): G protein subunit beta 3 [K07825]
* Gng2 (101719408): G protein subunit gamma 2 [K07826]
* Kras (101718997): KRAS proto-oncogene, GTPase [K07827]
* Nras (101719269): neuroblastoma RAS viral oncogene homolog [K07828]
* Adcy5 (101702436): adenylate cyclase 5 [K08045; EC 4.6.1.1]
* Slc18a1 (101703356): solute carrier family 18 member A1 [K08155]
* Slc18a2 (101725597): solute carrier family 18 member A2 [K08155]
* Araf (101723157): A-Raf proto-oncogene, serine/threonine kinase [K08845; EC 2.7.11.1]
* Fosb (101701147): FosB proto-oncogene, AP-1 transcription factor subunit [K09029]
* Creb5 (101703315): cAMP responsive element binding protein 5 [K09047]
* Creb3l1 (101698748): cAMP responsive element binding protein 3 like 1 [K09048]
* Creb3l4 (101706643): cAMP responsive element binding protein 3 like 4 [K09048]
* Creb3l2 (101715715): cAMP responsive element binding protein 3 like 2 [K09048]
* Creb3l3 (101716023): cAMP responsive element binding protein 3 like 3 [K09048]
* Creb3 (101718447): cAMP responsive element binding protein 3 [K09048]
* Atf6b (101715793): activating transcription factor 6 beta [K09049]
* 101698466: histone H2A type 1 [K11251]
* 101700399: histone H2A type 1 [K11251]
* H2az1 (101701243): histone H2A.Z [K11251]
* 101701480: histone H2A type 1 [K11251]
* H2ax (101701891): histone H2AX [K11251]
* 101703584: histone H2A type 1 [K11251]
* Macroh2a1 (101706296): core histone macro-H2A.1 [K11251]
* 101708299: histone H2A type 1-J-like [K11251]
* 101708448: histone H2A type 2-A [K11251]
* 101708761: histone H2A type 1-J [K11251]
* 101709003: histone H2A type 1-H-like [K11251]
* 101709488: histone H2A type 1 [K11251]
* 101709528: histone H2A type 2-B [K11251]
* H2ac20 (101709873): histone H2A type 2-C [K11251]
* 101710558: histone H2A type 1-J [K11251]
* H2al3 (101710567): histone H2A-beta, sperm [K11251]
* Macroh2a2 (101712013): core histone macro-H2A.2 [K11251]
* H2ac13 (101712598): histone H2A type 1 [K11251]
* 101712963: uncharacterized LOC101712963 [K11251]
* 101713332: histone H2A type 1 [K11251]
* H2az2 (101713540): histone H2A.V [K11251]
* 101714509: histone H2A-beta, sperm-like [K11251]
* 101714622: histone H2A type 1-J-like [K11251]
* 101714862: histone H2A-beta, sperm [K11251]
* 101715347: histone H2A type 1-H [K11251]
* 101715561: histone H2A type 1-A [K11251]
* 101717590: histone H2A-Bbd type 1-like [K11251]
* H2aj (101720535): histone H2A.J [K11251]
* H2ac25 (101721636): histone H2A type 3 [K11251]
* LOC101696625 (101696625): histone H2B type 2-E-like [K11252]
* LOC101698085 (101698085): histone H2B type 1-F/J/L [K11252]
* LOC101699198 (101699198): histone H2B type 1-like [K11252]
* LOC101700762 (101700762): histone H2B type 1-N [K11252]
* LOC101703236 (101703236): histone H2B type 1-M-like [K11252]
* LOC101703959 (101703959): histone H2B type 1 [K11252]
* LOC101707379 (101707379): histone H2B type 2-F [K11252]
* LOC101707572 (101707572): histone H2B type 1-N [K11252]
* LOC101708799 (101708799): histone H2B type 2-E-like [K11252]
* 101709136: histone H2B type 1-B [K11252]
* LOC101710235 (101710235): histone H2B type 2-E [K11252]
* LOC101710922 (101710922): histone H2B type 1-N-like [K11252]
* LOC101712020 (101712020): histone H2B type 1-N [K11252]
* LOC101713134 (101713134): histone H2B subacrosomal variant [K11252]
* LOC101714972 (101714972): histone H2B type 1-N-like [K11252]
* H2bc1 (101715206): histone H2B type 1-A [K11252]
* H2bc26 (101721982): histone H2B type 3-B [K11252]
* 101722344: histone H2B type 1-B [K11252]
* LOC101723940 (101723940): histone H2B type 1-K [K11252]
* LOC106009622 (106009622): histone H2B type 1 [K11252]
* LOC147826145 (147826145): histone H2B [K11252]
* H2bc21 (147827780): histone H2B [K11252]
* H3-3b (101698172): H3 histone, family 3B [K11253]
* 101698845: histone H3.1 [K11253]
* H3-3a (101699418): H3 histone, family 3A [K11253]
* 101700900: Histone H3.2 [K11253]
* 101701251: histone H3.1 [K11253]
* 101704393: histone H3.3-like [K11253]
* 101705831: histone H3.3-like [K11253]
* 101707061: histone H3.3-like [K11253]
* 101707539: histone H3.3-like [K11253]
* 101707735: histone H3 [K11253]
* 101708105: histone H3 [K11253]
* 101710522: histone H3.3-like [K11253]
* 101711633: histone H3.3-like [K11253]
* 101712828: histone H3.3-like [K11253]
* 101718193: histone H3.3-like [K11253]
* H3-4 (101721281): histone H3.1 [K11253]
* 101724211: histone H3.3-like [K11253]
* 101726138: uncharacterized LOC101726138 [K11253]
* 106007561: histone H3-4-like [K11253]
* 106007632: histone H3 [K11253]
* 106010470: histone H3.3-like [K11253]
* 101699549: histone H4 [K11254]
* H4c9 (101708642): histone H4 [K11254]
* 101711652: histone H4 [K11254]
* 101713689: histone H4 [K11254]
* H4c16 (101719930): histone H4 [K11254]
* 106009613: histone H4 [K11254]
* Hat1 (101702952): histone acetyltransferase 1 [K11303; EC 2.3.1.48]
* Hdac3 (101708680): histone deacetylase 3 [K11404; EC 3.5.1.98]
* Hdac8 (101697998): histone deacetylase 8 [K11405; EC 3.5.1.98]
* Hdac4 (101696612): histone deacetylase 4 [K11406; EC 3.5.1.98]
* Hdac5 (101721186): histone deacetylase 5 [K11406; EC 3.5.1.98]
* Hdac6 (101708442): histone deacetylase 6 [K11407; EC 3.5.1.98]
* Hdac7 (101713063): histone deacetylase 7 [K11408; EC 3.5.1.98]
* Hdac9 (101705971): histone deacetylase 9 [K11409; EC 3.5.1.98]
* Hdac11 (101726705): histone deacetylase 11 [K11418; EC 3.5.1.98]
* Slc29a1 (101701245): solute carrier family 29 (equilibrative nucleoside transporter), member 1/2/3 [K15014]
* Slc29a3 (101720878): solute carrier family 29 (equilibrative nucleoside transporter), member 1/2/3 [K15014]
* Slc29a2 (101724085): solute carrier family 29 (equilibrative nucleoside transporter), member 1/2/3 [K15014]
* Ppp1r1b (101708486): protein phosphatase 1 regulatory inhibitor subunit 1B [K15494]
* Pdyn (101706698): prodynorphin [K15840]
* Pkia (101714948): cAMP-dependent protein kinase inhibitor alpha [K15985]
* Shc2 (101723930): SHC adaptor protein 2 [K17447]
* Shc3 (101715363): SHC adaptor protein 3 [K17448]
* Shc4 (101717788): SHC adaptor protein 4 [K17449]
* Hdac10 (101706833): histone deacetylase 10 [K18671; EC 3.5.1.98]
